Organism: Parvibacter caecicola. Proteins placed by automatic annotation (unreviewed entries).

Sub-pathway: (4-hydroxyphenyl)pyruvate from prephenate (NAD(+) route)
Step 1 of 1: prephenate dehydrogenase (EC 1.3.1.12). Genes: E5982_00895 (A0A4T9TFT1)
  prephenate + NAD(+) = 3-(4-hydroxyphenyl)pyruvate + CO2 + NADH [RHEA:13869]

Pathway: L-tyrosine biosynthesis (amino-acid biosynthesis) in Parvibacter caecicola.
